Organism: Homo sapiens

Predicted complexes listed under this subunit:
- ANKDD1A, [this subunit] [hu.MAP3]
- ZNF200, TASOR2, [this subunit] [hu.MAP3]

Subunit: ZNF597